AGORA2 Bacteroides uniformis ERR1022322: Fructose and mannose metabolism
Organism: Bacteroides uniformis ERR1022322
15 reactions and 18 genes.

- D-Fructose 1-phosphate <-> Dihydroxyacetone phosphate + D-Glyceraldehyde in the cytosol. D-Fructose 1-Phosphate D-Glyceraldehyde-3-Phosphate-Lyase (EC 4.1.2.13), encoded by ERR1022322.contigs.RAST.CDS.2242.
- L-Rhamnulose 1-phosphate <-> Dihydroxyacetone phosphate + (S)-lactaldehyde in the cytosol. Rhamnulose-1-phosphate aldolase (EC 4.1.2.19), encoded by ERR1022322.contigs.RAST.CDS.3066.
- L-fucose <-> L-fuculose in the cytosol. L-fucose isomerase (EC 5.3.1.25), encoded by ERR1022322.contigs.RAST.CDS.53.
- ATP + D-Mannose -> ADP + proton + D-Mannose 6-phosphate in the cytosol. Hexokinase (D-Mannose:ATP) (EC 2.7.1.1, 2.7.1.7), no gene assigned.
- D-Mannose 6-phosphate <-> D-Fructose 6-phosphate in the cytosol. Mannose-6-Phosphate Isomerase (EC 5.3.1.8), encoded by ERR1022322.contigs.RAST.CDS.2347 or ERR1022322.contigs.RAST.CDS.1649.
- D-Mannose 1-phosphate <-> D-Mannose 6-phosphate in the cytosol. Phosphomannomutase (EC 5.4.2.8), encoded by ERR1022322.contigs.RAST.CDS.1104.
- GDP + proton + D-Mannose 1-phosphate -> GDP-alpha-D-mannose(2-) + hydrogenphosphate in the cytosol. Mannose-1-Phosphate Guanylyltransferase (GDP) (EC 2.7.7.22), encoded by ERR1022322.contigs.RAST.CDS.197.
- GDP-alpha-D-mannose(2-) -> GDP-4-dehydro-6-deoxy-alpha-D-mannose(2-) + Water in the cytosol. GDP-D-Mannose Dehydratase (EC 4.2.1.47), encoded by ERR1022322.contigs.RAST.CDS.2454 or ERR1022322.contigs.RAST.CDS.2410.
- GDP-4-dehydro-6-deoxy-alpha-D-mannose(2-) + proton + Nicotinamide adenine dinucleotide phosphate - reduced -> GDP-L-fucose(2-) + Nicotinamide adenine dinucleotide phosphate in the cytosol. GDP-L-Fucose Synthase (EC 1.1.1.271), encoded by ERR1022322.contigs.RAST.CDS.2453 or ERR1022322.contigs.RAST.CDS.2412.
- Water + mannotriose (beta-1,4) <-> D-Galactose + Melibiose in the cytosol. Alpha-galactosidase (EC 3.2.1.22), encoded by ERR1022322.contigs.RAST.CDS.1157 or ERR1022322.contigs.RAST.CDS.2481.
- D-Psicose <-> D-Fructose in the cytosol. D-psicose 3-epimerase, no gene assigned.
- ATP + D-Fructose -> ADP + D-Fructose 6-phosphate + proton in the cytosol. Hexokinase (D-Fructose:ATP) (EC 2.7.1.1, 2.7.1.4), encoded by ERR1022322.contigs.RAST.CDS.996 or ERR1022322.contigs.RAST.CDS.2064.
- D-glucose <-> D-Fructose in the cytosol. xylose isomerase (EC 5.3.1.5), encoded by ERR1022322.contigs.RAST.CDS.3189.
- L-Rhamnose <-> L-Rhamnulose in the cytosol. L-rhamnose isomerase (EC 5.3.1.14), encoded by ERR1022322.contigs.RAST.CDS.3064.
- ATP + L-Rhamnulose -> ADP + proton + L-Rhamnulose 1-phosphate in the cytosol. rhamnulokinase (EC 2.7.1.5), encoded by ERR1022322.contigs.RAST.CDS.3063.